Organism: Dechloromonas denitrificans. Proteins placed by automatic annotation (unreviewed entries).

Sub-pathway: pyridoxine 5'-phosphate from D-erythrose 4-phosphate
Step 3 of 5: phosphoserine transaminase (EC 2.6.1.52). Genes: serC (AT959_19395, A0A133XDH3), serC (AT959_12105, A0A133XGQ5)
  O-phospho-L-serine + 2-oxoglutarate = 3-phosphooxypyruvate + L-glutamate [RHEA:14329]
  4-(phosphooxy)-L-threonine + 2-oxoglutarate = (R)-3-hydroxy-2-oxo-4-phosphooxybutanoate + L-glutamate [RHEA:16573]
Step 4 of 5: 4-hydroxythreonine-4-phosphate dehydrogenase (EC 1.1.1.262). Genes: pdxA (AT959_06015, A0A133XLU4)
  4-(phosphooxy)-L-threonine + NAD(+) = 3-amino-2-oxopropyl phosphate + CO2 + NADH [RHEA:32275]
Step 5 of 5: pyridoxine 5'-phosphate synthase (EC 2.6.99.2). Genes: pdxJ (AT959_08305, A0A133XIL5)
  3-amino-2-oxopropyl phosphate + 1-deoxy-D-xylulose 5-phosphate = pyridoxine 5'-phosphate + phosphate + 2 H2O + H(+) [RHEA:15265]

Pathway: pyridoxine 5'-phosphate biosynthesis (cofactor biosynthesis) in Dechloromonas denitrificans.
